# PTCH1
Organism: Ovis aries

Ligands in cell-cell communication lists:
DHH: listed by ConnectomeDB2025; inferred from the human pair; PMID 10050855, 9811851
IHH: listed by ConnectomeDB2025; inferred from the human pair; PMID 10050855, 8662546, 9811851
SCUBE2: listed by ConnectomeDB2025; inferred from the human pair; PMID 19480626
SHH: listed by ConnectomeDB2025; inferred from the human pair; PMID 10050855, 9811851